Organism: Listeria kieliensis. Proteins placed by automatic annotation (unreviewed entries).

Member: glycine hydroxymethyltransferase (EC 2.1.2.1). Genes: glyA (UR08_12080, A0A3D8TL36)
  (6R)-5,10-methylene-5,6,7,8-tetrahydrofolate + glycine + H2O = (6S)-5,6,7,8-tetrahydrofolate + L-serine [RHEA:15481]
Member: formate--tetrahydrofolate ligase (EC 6.3.4.3). Genes: fhs (UR08_00110, A0A3D8TSJ4), fhs (UR08_02685, A0A3D8TUG4)
  (6S)-5,6,7,8-tetrahydrofolate + formate + ATP = (6R)-10-formyltetrahydrofolate + ADP + phosphate [RHEA:20221]
Member: methylenetetrahydrofolate dehydrogenase (NADP(+)) (EC 1.5.1.5); methenyltetrahydrofolate cyclohydrolase (EC 3.5.4.9). Genes: folD (UR08_05195, A0A3D8TUY3)
  (6R)-5,10-methylene-5,6,7,8-tetrahydrofolate + NADP(+) = (6R)-5,10-methenyltetrahydrofolate + NADPH [RHEA:22812]
  (6R)-5,10-methenyltetrahydrofolate + H2O = (6R)-10-formyltetrahydrofolate + H(+) [RHEA:23700]

Pathway: tetrahydrofolate interconversion (one-carbon metabolism) in Listeria kieliensis.
